Cc06_g10730 targets
Coffea canephora, PlantRegMap

Method: promoter scan with the factor's binding motif, no further support

Genes with the motif in their promoter (343):
Cc00_g00290, Cc00_g00450, Cc00_g00630, Cc00_g01000, Cc00_g01350, Cc00_g02010, Cc00_g02310, Cc00_g03810, Cc00_g03890, Cc00_g04690, Cc00_g04820, Cc00_g05180, Cc00_g05620, Cc00_g07190, Cc00_g07770, Cc00_g08040, Cc00_g08110, Cc00_g08360, Cc00_g08390, Cc00_g08580, Cc00_g08980, Cc00_g10190, Cc00_g10390, Cc00_g10590, Cc00_g11290,
Cc00_g11760, Cc00_g13450, Cc00_g13690, Cc00_g14270, Cc00_g16000, Cc00_g17050, Cc00_g17680, Cc00_g18010, Cc00_g18530, Cc00_g19250, Cc00_g20200, Cc00_g20480, Cc00_g21200, Cc00_g21500, Cc00_g21670, Cc00_g22420, Cc00_g22860, Cc00_g23840, Cc00_g24950, Cc00_g25040, Cc00_g25500, Cc00_g25940, Cc00_g26380, Cc00_g27840, Cc00_g28290,
Cc00_g28390, Cc00_g28760, Cc00_g29540, Cc00_g29820, Cc00_g30570, Cc00_g31480, Cc00_g32050, Cc00_g32290, Cc00_g32340, Cc00_g32530, Cc00_g32920, Cc00_g33430, Cc00_g34370, Cc00_g35080, Cc00_g35480, Cc00_g35640, Cc01_g02550, Cc01_g04180, Cc01_g05320, Cc01_g07210, Cc01_g07340, Cc01_g08250, Cc01_g08540, Cc01_g08550, Cc01_g08580,
Cc01_g08720, Cc01_g11330, Cc01_g11580, Cc01_g12560, Cc01_g12960, Cc01_g13070, Cc01_g14060, Cc01_g14200, Cc01_g15210, Cc01_g15670, Cc01_g17030, Cc01_g17950, Cc01_g18100, Cc01_g18750, Cc01_g19120, Cc01_g19190, Cc01_g19510, Cc01_g19960, Cc01_g20050, Cc01_g20180, Cc01_g20570, Cc01_g20650, Cc01_g20670, Cc01_g20700, Cc01_g21890,
Cc02_g00700, Cc02_g01830, Cc02_g01940, Cc02_g03190, Cc02_g05190, Cc02_g06270, Cc02_g07630, Cc02_g07720, Cc02_g07920, Cc02_g10220, Cc02_g10230, Cc02_g12320, Cc02_g14370, Cc02_g14610, Cc02_g16870, Cc02_g16890, Cc02_g17420, Cc02_g17650, Cc02_g17810, Cc02_g18060, Cc02_g18150, Cc02_g18550, Cc02_g18620, Cc02_g18720, Cc02_g19780,
Cc02_g19810, Cc02_g20580, Cc02_g21400, Cc02_g22450, Cc02_g22920, Cc02_g25490, Cc02_g25500, Cc02_g25610, Cc02_g25980, Cc02_g26450, Cc02_g26850, Cc02_g26960, Cc02_g27330, Cc02_g27610, Cc02_g27840, Cc02_g28960, Cc02_g30120, Cc02_g32090, Cc02_g32840, Cc02_g33080, Cc02_g33530, Cc02_g33870, Cc02_g33910, Cc02_g34610, Cc02_g34720,
Cc02_g34740, Cc02_g35000, Cc02_g35010, Cc02_g35850, Cc02_g36260, Cc02_g36640, Cc02_g37660, Cc02_g39510, Cc02_g39520, Cc02_g39660, Cc03_g00640, Cc03_g00700, Cc03_g02150, Cc03_g02160, Cc03_g02280, Cc03_g03560, Cc03_g03640, Cc03_g03710, Cc03_g04080, Cc03_g04290, Cc03_g05720, Cc03_g05960, Cc03_g07500, Cc03_g08030, Cc03_g08570,
Cc03_g08910, Cc03_g10570, Cc03_g11210, Cc03_g12120, Cc03_g13460, Cc03_g13510, Cc03_g14950, Cc03_g15700, Cc03_g15830, Cc03_g15840, Cc04_g00620, Cc04_g01320, Cc04_g02030, Cc04_g02120, Cc04_g02140, Cc04_g02840, Cc04_g03870, Cc04_g03940, Cc04_g04330, Cc04_g05490, Cc04_g05570, Cc04_g06680, Cc04_g07760, Cc04_g10330, Cc04_g10760,
Cc04_g11420, Cc04_g11820, Cc04_g13130, Cc04_g13560, Cc04_g13630, Cc04_g13710, Cc04_g15180, Cc04_g15370, Cc04_g16870, Cc05_g00530, Cc05_g01000, Cc05_g01210, Cc05_g02880, Cc05_g02910, Cc05_g02980, Cc05_g03660, Cc05_g04370, Cc05_g05000, Cc05_g05140, Cc05_g05220, Cc05_g05660, Cc05_g10210, Cc05_g12470, Cc05_g12520, Cc05_g12720,
Cc05_g13130, Cc05_g13160, Cc05_g13680, Cc05_g13850, Cc05_g14870, Cc05_g15100, Cc05_g15190, Cc05_g15550, Cc05_g15730, Cc06_g00170, Cc06_g00490, Cc06_g01620, Cc06_g01630, Cc06_g02310, Cc06_g03460, Cc06_g04240, Cc06_g04470, Cc06_g04780, Cc06_g05300, Cc06_g06960, Cc06_g07670, Cc06_g08730, Cc06_g10310, Cc06_g10340, Cc06_g11020,
Cc06_g11450, Cc06_g11930, Cc06_g11940, Cc06_g17780, Cc06_g18040, Cc06_g18890, Cc06_g19410, Cc06_g20160, Cc06_g21510, Cc06_g22420, Cc06_g23430, Cc07_g00940, Cc07_g01640, Cc07_g01940, Cc07_g02340, Cc07_g02820, Cc07_g03460, Cc07_g04440, Cc07_g05000, Cc07_g05560, Cc07_g06600, Cc07_g07790, Cc07_g08010, Cc07_g09180, Cc07_g09400,
Cc07_g10880, Cc07_g10970, Cc07_g11050, Cc07_g11920, Cc07_g12120, Cc07_g12540, Cc07_g14540, Cc07_g14720, Cc07_g15270, Cc07_g15350, Cc07_g16060, Cc07_g18850, Cc07_g19010, Cc08_g05850, Cc08_g06100, Cc08_g07020, Cc08_g07160, Cc08_g07630, Cc08_g08160, Cc08_g08270, Cc08_g11220, Cc08_g11800, Cc08_g13520, Cc08_g15210, Cc08_g15430,
Cc08_g15610, Cc08_g16830, Cc09_g01740, Cc09_g02060, Cc09_g03390, Cc09_g04430, Cc09_g05710, Cc09_g07000, Cc10_g00840, Cc10_g01610, Cc10_g02200, Cc10_g03880, Cc10_g04230, Cc10_g04460, Cc10_g06680, Cc10_g06870, Cc10_g08710, Cc10_g09020, Cc10_g09120, Cc10_g09830, Cc10_g10110, Cc10_g10670, Cc10_g13430, Cc10_g13620, Cc10_g13880,
Cc11_g00080, Cc11_g00350, Cc11_g01360, Cc11_g03780, Cc11_g03810, Cc11_g04330, Cc11_g06380, Cc11_g06580, Cc11_g06700, Cc11_g09290, Cc11_g10520, Cc11_g10720, Cc11_g11070, Cc11_g12240, Cc11_g13040, Cc11_g13140, Cc11_g13700, Cc11_g14840
